Protein homeostasis > ubiquitin-proteasome system > ubiquitin-fold protein conjugation > UFM conjugation > UFM-conjugation E2 protein
Trifolium pratense, MapMan bin assignment (PLAZA 5.0)

Identifier: 19.2.2.6.3
Parent bin: Protein homeostasis > ubiquitin-proteasome system > ubiquitin-fold protein conjugation > UFM conjugation

Genes assigned to this bin (1):
- TPR.G12370
